16bestgem Saccharina japonica: anaerobic energy metabolism (invertebrates, mitochondrial)
Organism: Saccharina japonica
6 reactions and 32 genes.

reaction | equation | compartment | EC | gene rule | PMID
malate dehydrogenase (decarboxylating) (NAD+) | (S)-malate + NAD+ → NADH + pyruvate + CO2 | cytosol | - | (SJ14191) or (SJ11643) or (SJ12433) or (SJ13180) | -
pyruvate dehydrogenase (NAD+) | pyruvate + NAD+ + CoA → acetyl-CoA + CO2 + NADH | cytosol | - | (SJ14925) or (SJ19470) or (SJ09129) or (SJ00971) or (SJ01042) | -
(S)-Malate hydro-lyase | (S)-malate ⇌ fumarate + H2O | cytosol | - | (SJ03235) or (SJ06896) or (SJ05770) or (SJ19444) or (SJ03237 and SJ03235) or (SJ03237) | -
RXN-14963 | a rhodoquinol + fumarate → a rhodoquinone + succinate | cytosol | - | (SJ02118) or (SJ02694) or (SJ01012) or (SJ19480) or (SJ17484) | -
Succinate:CoA ligase (ADP-forming) | succinate + CoA + ATP ⇌ succinyl-CoA + phosphate + ADP | cytosol | - | (SJ03269) or (SJ21782) | -
Propanoyl-CoA:carbon-dioxide ligase (ADP-forming) | ATP + propanoyl-CoA + hydrogencarbonate ⇌ H+ + (S)-methylmalonyl-CoA + phosphate + ADP | cytosol | - | (SJ12414) or (SJ12870) or (SJ08104) or (SJ20713) or (SJ06456 and SJ06470) or (SJ19835 and SJ12008) or (SJ13597 and SJ09097) or (SJ12870 and SJ02214) | -